A KEGG organism pathway
Organism: Natranaeroarchaeum sulfidigenes (Prokaryotes > Archaea > Methanobacteriota > Natranaeroarchaeum)
The steps and any description are KEGG's general ones. This genome's genes are matched to them by orthology.

Reaction sequence 1
1. 5-Phospho-alpha-D-ribose 1-diphosphate + L-Glutamine => 5-Phosphoribosylamine. 5-Phosphoribosylamine + Diphosphate + L-Glutamate <=> L-Glutamine + 5-Phospho-alpha-D-ribose 1-diphosphate + H2O (R01072, EC 2.4.2.14). Catalysed by amidophosphoribosyltransferase: purF (AArcS_1542).
2. 5-Phosphoribosylamine => 5'-Phosphoribosylglycinamide. ATP + 5-Phosphoribosylamine + Glycine <=> ADP + Orthophosphate + 5'-Phosphoribosylglycinamide (R04144, EC 6.3.4.13). Catalysed by phosphoribosylamine---glycine ligase: purD (AArcS_0528).
3. 5'-Phosphoribosylglycinamide => 5'-Phosphoribosyl-N-formylglycinamide. 10-Formyltetrahydrofolate + 5'-Phosphoribosylglycinamide <=> Tetrahydrofolate + 5'-Phosphoribosyl-N-formylglycinamide (R04325, EC 2.1.2.2). Catalysed by phosphoribosylglycinamide/phosphoribosylaminoimidazolecarboxamide formyltransferase: purH (AArcS_2303).
4. 5'-Phosphoribosyl-N-formylglycinamide => 2-(Formamido)-N1-(5'-phosphoribosyl)acetamidine. ATP + 5'-Phosphoribosyl-N-formylglycinamide + L-Glutamine + H2O <=> ADP + Orthophosphate + 2-(Formamido)-N1-(5'-phosphoribosyl)acetamidine + L-Glutamate (R04463, EC 6.3.5.3). Catalysed by phosphoribosylformylglycinamidine synthase subunit PurS: purS (AArcS_1182); phosphoribosylformylglycinamidine synthase subunit PurQ / glutaminase: purL2 (AArcS_1181); phosphoribosylformylglycinamidine synthase subunit PurL: purL (AArcS_0930).
5. 2-(Formamido)-N1-(5'-phosphoribosyl)acetamidine => Aminoimidazole ribotide. ATP + 2-(Formamido)-N1-(5'-phosphoribosyl)acetamidine <=> ADP + Orthophosphate + Aminoimidazole ribotide (R04208, EC 6.3.3.1). Catalysed by phosphoribosylformylglycinamidine cyclo-ligase: purM (AArcS_1553).
6. Aminoimidazole ribotide => 5-Carboxyamino-1-(5-phospho-D-ribosyl)imidazole. ATP + Aminoimidazole ribotide + HCO3- <=> ADP + Orthophosphate + 5-Carboxyamino-1-(5-phospho-D-ribosyl)imidazole (R07404, EC 6.3.4.18). Catalysed by 5-(carboxyamino)imidazole ribonucleotide synthase: purK (AArcS_2003).
7. 5-Carboxyamino-1-(5-phospho-D-ribosyl)imidazole <=> 1-(5-Phospho-D-ribosyl)-5-amino-4-imidazolecarboxylate (R07405, EC 5.4.99.18). Catalysed by 5-(carboxyamino)imidazole ribonucleotide mutase: purE (AArcS_2004).
8. 1-(5-Phospho-D-ribosyl)-5-amino-4-imidazolecarboxylate <=> 1-(5'-Phosphoribosyl)-5-amino-4-(N-succinocarboxamide)-imidazole. ATP + 1-(5-Phospho-D-ribosyl)-5-amino-4-imidazolecarboxylate + L-Aspartate <=> ADP + Orthophosphate + 1-(5'-Phosphoribosyl)-5-amino-4-(N-succinocarboxamide)-imidazole (R04591, EC 6.3.2.6). Catalysed by phosphoribosylaminoimidazole-succinocarboxamide synthase: purC (AArcS_2532).
9. 1-(5'-Phosphoribosyl)-5-amino-4-(N-succinocarboxamide)-imidazole <=> 1-(5'-Phosphoribosyl)-5-amino-4-imidazolecarboxamide. 1-(5'-Phosphoribosyl)-5-amino-4-(N-succinocarboxamide)-imidazole <=> Fumarate + 1-(5'-Phosphoribosyl)-5-amino-4-imidazolecarboxamide (R04559, EC 4.3.2.2). Catalysed by adenylosuccinate lyase: purB (AArcS_2302).
10. 1-(5'-Phosphoribosyl)-5-amino-4-imidazolecarboxamide => 1-(5'-Phosphoribosyl)-5-formamido-4-imidazolecarboxamide. 10-Formyltetrahydrofolate + 1-(5'-Phosphoribosyl)-5-amino-4-imidazolecarboxamide <=> Tetrahydrofolate + 1-(5'-Phosphoribosyl)-5-formamido-4-imidazolecarboxamide (R04560, EC 2.1.2.3). Catalysed by phosphoribosylglycinamide/phosphoribosylaminoimidazolecarboxamide formyltransferase: purH.
11. 1-(5'-Phosphoribosyl)-5-formamido-4-imidazolecarboxamide <=> IMP. IMP + H2O <=> 1-(5'-Phosphoribosyl)-5-formamido-4-imidazolecarboxamide (R01127, EC 3.5.4.10). Catalysed by IMP cyclohydrolase: purO (AArcS_0010).

Reaction sequence 2
1. IMP => N6-(1,2-Dicarboxyethyl)-AMP. GTP + IMP + L-Aspartate <=> GDP + Orthophosphate + N6-(1,2-Dicarboxyethyl)-AMP (R01135, EC 6.3.4.4). Catalysed by adenylosuccinate synthase: purA (AArcS_0658).
2. N6-(1,2-Dicarboxyethyl)-AMP => AMP. N6-(1,2-Dicarboxyethyl)-AMP <=> Fumarate + AMP (R01083, EC 4.3.2.2). Catalysed by adenylosuccinate lyase: purB.
3. AMP <=> ADP. ATP + AMP <=> 2 ADP (R00127, EC 2.7.4.3). Catalysed by adenylate kinase: adk (AArcS_1124); adenylate kinase: fap7 (AArcS_1389).
4. ADP <=> ATP. ATP + NDP <=> ADP + Nucleoside triphosphate (R00331, EC 2.7.4.6). Catalysed by nucleoside-diphosphate kinase: ndk (AArcS_1056).

Reaction sequence 3 (genes listed for only part of it)
1. IMP => Xanthosine 5'-phosphate. IMP + NAD+ + H2O <=> Xanthosine 5'-phosphate + NADH + H+ (R01130, EC 1.1.1.205). Catalysed by IMP dehydrogenase: guaB (AArcS_1324).
2. Xanthosine 5'-phosphate => GMP. ATP + Xanthosine 5'-phosphate + Ammonia <=> AMP + Diphosphate + GMP (R01230, EC 6.3.5.2). Catalysed by GMP synthase (glutamine-hydrolysing): guaA (AArcS_0763), guaA2 (AArcS_1984), guaA3 (AArcS_2978). Alternatively: ATP + Xanthosine 5'-phosphate + L-Glutamine + H2O <=> AMP + Diphosphate + GMP + L-Glutamate (R01231, EC 6.3.5.2). Catalysed by GMP synthase (glutamine-hydrolysing): guaA, guaA2, guaA3.
3. GMP <=> GDP. Reaction R00332. No gene is listed for this step.
4. GDP <=> GTP. ATP + GDP <=> ADP + GTP (R00330, EC 2.7.4.6). Catalysed by nucleoside-diphosphate kinase: ndk.

Reaction sequence 4
1. ADP => dADP. dADP + Thioredoxin disulfide + H2O <=> Thioredoxin + ADP (R02017, EC 1.17.4.1). Catalysed by ribonucleoside-diphosphate reductase alpha chain: nrdA (AArcS_2932).
2. dADP <=> dATP. ATP + dADP <=> ADP + dATP (R01137, EC 2.7.4.6). Catalysed by nucleoside-diphosphate kinase: ndk.
3. New starting compound: GDP => dGDP. dGDP + Thioredoxin disulfide + H2O <=> GDP + Thioredoxin (R02019, EC 1.17.4.1). Catalysed by ribonucleoside-diphosphate reductase alpha chain: nrdA.
4. dGDP <=> dGTP. ATP + dGDP <=> ADP + dGTP (R01857, EC 2.7.4.6). Catalysed by nucleoside-diphosphate kinase: ndk.
5. New starting compound: CDP => dCDP. dCDP + Thioredoxin disulfide + H2O <=> Thioredoxin + CDP (R02024, EC 1.17.4.1). Catalysed by ribonucleoside-diphosphate reductase alpha chain: nrdA.
6. dCDP => dCTP. ATP + dCDP <=> ADP + dCTP (R02326, EC 2.7.4.6). Catalysed by nucleoside-diphosphate kinase: ndk.
7. New starting compound: UDP => dUDP. dUDP + Thioredoxin disulfide + H2O <=> Thioredoxin + UDP (R02018, EC 1.17.4.1). Catalysed by ribonucleoside-diphosphate reductase alpha chain: nrdA.
8. dUDP => dUTP. ATP + dUDP <=> ADP + dUTP (R02331, EC 2.7.4.6). Catalysed by nucleoside-diphosphate kinase: ndk.

Further reactions
* IMP => Inosine. IMP + H2O <=> Inosine + Orthophosphate (R01126, EC 3.1.3.5). Catalysed by 5'/3'-nucleotidase: surE (AArcS_1986).
* AMP => Adenosine. AMP + H2O <=> Adenosine + Orthophosphate (R00183, EC 3.1.3.5). Catalysed by 5'/3'-nucleotidase: surE.
* GMP => Guanosine. GMP + H2O <=> Guanosine + Orthophosphate (R01227, EC 3.1.3.5). Catalysed by 5'/3'-nucleotidase: surE.
* Guanosine <=> Guanine. Guanosine + Orthophosphate <=> Guanine + alpha-D-Ribose 1-phosphate (R02147, EC 2.4.2.15). Catalysed by guanosine phosphorylase: udp (AArcS_1086).
* D-Ribose 5-phosphate => 5-Phospho-alpha-D-ribose 1-diphosphate. ATP + D-Ribose 5-phosphate <=> AMP + 5-Phospho-alpha-D-ribose 1-diphosphate (R01049, EC 2.7.6.1). Catalysed by ribose-phosphate pyrophosphokinase: prsA (AArcS_3125).
* 1-(5'-Phosphoribosyl)-5-amino-4-imidazolecarboxamide <=> 5-Amino-4-imidazolecarboxyamide. 1-(5'-Phosphoribosyl)-5-amino-4-imidazolecarboxamide + Diphosphate <=> 5-Amino-4-imidazolecarboxyamide + 5-Phospho-alpha-D-ribose 1-diphosphate (R04378, EC 2.4.2.7). Catalysed by adenine phosphoribosyltransferase: apt (AArcS_0439), apt2 (AArcS_0742), apt3 (AArcS_1888), apt4 (AArcS_2376).
* Adenine => Hypoxanthine. Adenine + H2O <=> Hypoxanthine + Ammonia (R01244, EC 3.5.4.2). Catalysed by adenine deaminase: adeC (AArcS_0726).
* dAMP <=> dADP. ATP + dAMP <=> ADP + dADP (R01547, EC 2.7.4.3). Catalysed by adenylate kinase: adk; adenylate kinase: fap7.
* dAMP <=> Deoxyadenosine. dAMP + H2O <=> Deoxyadenosine + Orthophosphate (R02088, EC 3.1.3.5, 3.1.3.89). Catalysed by 5'/3'-nucleotidase: surE; 5'-nucleotidase: AArcS_1762.
* AMP <=> Adenine. AMP + Diphosphate <=> Adenine + 5-Phospho-alpha-D-ribose 1-diphosphate (R00190, EC 2.4.2.7). Catalysed by adenine phosphoribosyltransferase: apt, apt2, apt3, apt4.
* AMP => Adenine. AMP + Orthophosphate <=> Adenine + D-Ribose 1,5-bisphosphate (R10836, EC 2.4.2.57). Catalysed by AMP phosphorylase: deoA (AArcS_1364).
* Xanthosine 5'-phosphate => Xanthosine. Xanthosine 5'-phosphate + H2O <=> Xanthosine + Orthophosphate (R02719, EC 3.1.3.5). Catalysed by 5'/3'-nucleotidase: surE.
* Urea => HCO3- + Ammonia. Urea + 2 H2O <=> HCO3- + 2 Ammonia (R13420, EC 3.5.1.5). Catalysed by urease subunit alpha: ureC (AArcS_0575); urease subunit beta: ureB (AArcS_0576); urease subunit gamma: ureA (AArcS_0574).
* ADP => P1,P4-Bis(5'-adenosyl)tetraphosphate. ADP + ATP <=> Orthophosphate + P1,P4-Bis(5'-adenosyl)tetraphosphate (R00126, EC 2.7.7.53). Catalysed by ATP adenylyltransferase: hit (AArcS_2826).
* ATP => 3',5'-Cyclic AMP. ATP <=> 3',5'-Cyclic AMP + Diphosphate (R00089, EC 4.6.1.1). Catalysed by adenylate cyclase: sua74 (AArcS_1730); adenylate cyclase, class 2: cyaB (AArcS_0876).
* 3',5'-Cyclic AMP => AMP. 3',5'-Cyclic AMP + H2O <=> AMP (R00191, EC 3.1.4.53). Catalysed by 3',5'-cyclic-AMP phosphodiesterase: cpdA2 (AArcS_2897).
* dGTP => dGMP. dGTP + H2O <=> dGMP + Diphosphate (R01855, EC 3.6.1.-). Catalysed by XTP/dITP diphosphohydrolase: rdgB (AArcS_2512).
* dGMP <=> Deoxyguanosine. dGMP + H2O <=> Deoxyguanosine + Orthophosphate (R01968, EC 3.1.3.5, 3.1.3.89). Catalysed by 5'/3'-nucleotidase: surE; 5'-nucleotidase: AArcS_1762.
* N6-Succino-2-amino-2'-deoxyadenylate => dZMP. N6-Succino-2-amino-2'-deoxyadenylate <=> dZMP + Fumarate (R12851, EC 4.3.2.2). Catalysed by adenylosuccinate lyase: purB.
* dZDP => dZTP. dZDP + ATP <=> dZTP + ADP (R12853, EC 2.7.4.6). Catalysed by nucleoside-diphosphate kinase: ndk.
* GTP => 3',5'-Cyclic GMP. GTP <=> 3',5'-Cyclic GMP + Diphosphate (R00434, EC 4.6.1.1). Catalysed by adenylate cyclase: sua74; adenylate cyclase, class 2: cyaB.
* ITP => IDP. ITP + H2O <=> IDP + Orthophosphate (R00719, EC 3.6.1.73). Catalysed by inosine/xanthosine triphosphatase: AArcS_2480.
* IDP <=> ITP. ATP + IDP <=> ADP + ITP (R00722, EC 2.7.4.6). Catalysed by nucleoside-diphosphate kinase: ndk.
* ITP => IMP. ITP + H2O <=> IMP + Diphosphate (R00720, EC 3.6.1.66). Catalysed by XTP/dITP diphosphohydrolase: rdgB.
* ADP-ribose => D-Ribose 5-phosphate. ADP-ribose + H2O <=> AMP + D-Ribose 5-phosphate (R01054, EC 3.6.1.13, 3.6.1.-). Catalysed by ADP-ribose diphosphatase: AArcS_1164, AArcS_2650.
* alpha-D-Ribose 1-phosphate <=> D-Ribose 5-phosphate (R01057, EC 5.4.2.2, 5.4.2.7). Catalysed by phosphomannomutase / phosphoglucomutase: manB4 (AArcS_3165); phosphopentomutase: manB3 (AArcS_1443).
* XTP => Xanthosine 5'-phosphate. XTP + H2O <=> Xanthosine 5'-phosphate + Diphosphate (R02720, EC 3.6.1.66). Catalysed by XTP/dITP diphosphohydrolase: rdgB.
* dIDP <=> dITP. ATP + dIDP <=> ADP + dITP (R03530, EC 2.7.4.6). Catalysed by nucleoside-diphosphate kinase: ndk.
* dITP => 2'-Deoxyinosine 5'-phosphate. dITP + H2O <=> 2'-Deoxyinosine 5'-phosphate + Diphosphate (R03531, EC 3.6.1.66). Catalysed by XTP/dITP diphosphohydrolase: rdgB.
* 2',3'-Cyclic AMP => 3'-AMP. 2',3'-Cyclic AMP + H2O <=> 3'-AMP (R03537, EC 3.1.4.16). Catalysed by 2',3'-cyclic-nucleotide 2'-phosphodiesterase / 3'-nucleotidase: ushA (AArcS_1484).
* 3'-AMP => Adenosine. 3'-AMP + H2O <=> Adenosine + Orthophosphate (R01562, EC 3.1.3.6). Catalysed by 2',3'-cyclic-nucleotide 2'-phosphodiesterase / 3'-nucleotidase: ushA; 5'/3'-nucleotidase: surE.
* 2',3'-Cyclic GMP => Guanosine 3'-phosphate. 2',3'-Cyclic GMP + H2O <=> Guanosine 3'-phosphate (R05135, EC 3.1.4.16). Catalysed by 2',3'-cyclic-nucleotide 2'-phosphodiesterase / 3'-nucleotidase: ushA.
* Guanosine 3'-phosphate => Guanosine. Guanosine 3'-phosphate + H2O <=> Guanosine + Orthophosphate (R02148, EC 3.1.3.6). Catalysed by 2',3'-cyclic-nucleotide 2'-phosphodiesterase / 3'-nucleotidase: ushA; 5'/3'-nucleotidase: surE.
* Adenylyl sulfate => P1,P4-Bis(5'-adenosyl)tetraphosphate. Adenylyl sulfate + ATP <=> Sulfate + P1,P4-Bis(5'-adenosyl)tetraphosphate (R01618, EC 2.7.7.53). Catalysed by ATP adenylyltransferase: hit.

The pathway described above: Purine metabolism - Natranaeroarchaeum sulfidigenes
KEGG pathway hara00230
Class: Metabolism > Nucleotide metabolism

Modules complete in this genome
* De novo purine biosynthesis, PRPP + glutamine => IMP (M00048)
* Adenine ribonucleotide biosynthesis, IMP => ADP,ATP (M00049)
* PRPP biosynthesis, ribose-5P => PRPP (M00005)
* Pentose bisphosphate pathway (nucleoside degradation), archaea, nucleoside/NMP => 3-PGA/glycerone phosphate (M00968)
